MapMan bin: Carbohydrate metabolism > starch metabolism > biosynthesis > ADP-glucose pyrophosphorylase
Species: Saccharum spontaneum
Database: MapMan bin assignment (PLAZA 5.0)
Identifier: 3.2.2.3
Parent bin: Carbohydrate metabolism > starch metabolism > biosynthesis

Genes assigned to this bin (19):
Sspon.02G0017170-1A, Sspon.02G0017170-2C, Sspon.02G0017170-3D, Sspon.03G0010620-1A, Sspon.03G0010620-2B, Sspon.03G0010620-3D, Sspon.06G0007590-1A, Sspon.06G0007590-1T, Sspon.06G0007590-2B, Sspon.06G0007590-2T, Sspon.06G0007590-3C, Sspon.06G0007590-4D, Sspon.06G0010070-1A, Sspon.07G0001320-3C, Sspon.07G0001370-1A, Sspon.07G0001370-3D, Sspon.07G0010480-1A, Sspon.07G0010480-2B, Sspon.07G0030080-1C
